XMP biosynthesis via de novo pathway in Streptomyces triticirhizae

Class: Purine metabolism. Proteins placed by automatic annotation (unreviewed entries).

Sub-pathway: XMP from IMP
Step 1 of 1: IMP dehydrogenase (EC 1.1.1.205). Genes: guaB (EBN88_02025, A0A3M2M8G3)
  IMP + NAD(+) + H2O = XMP + NADH + H(+) [RHEA:11708]
